Organism: Durio zibethinus
Source: MapMan bin assignment (PLAZA 5.0)

Genes assigned to this bin (3):
- Duzib041G0094
- Duzib093G1935
- Duzib116G0852

MapMan bin: External stimuli response > gravity > sensing and signalling > regulatory protein factor (RLD)
Identifier: 26.3.1.3
Parent bin: External stimuli response > gravity > sensing and signalling
